palmitate biosynthesis III

Organism: Anacardium occidentale
Source: CashewCyc enzyme list, placed on PMN pathways by enzyme name (computationally predicted pathway/genome database)

Identifier: PWY-8279
Pathway class: Palmitate Biosynthesis
Linked pathways: an acetoacetyl-[acp] -> fatty acid biosynthesis initiation I
Evidence in the reference record: computational

Steps:
1. an acetoacetyl-[acp] + NADPH + H+ => a (3R)-3-hydroxybutanoyl-[acp] + NADP+ (EC 1.1.1.100; RXN-9514)
   no enzyme is linked to this step in the database
2. a (3R)-3-hydroxybutanoyl-[acp] => H2O + a (2E)-but-2-enoyl-[acp] (EC 4.2.1.59; 4.2.1.58-RXN)
   no enzyme is linked to this step in the database
3. a (2E)-but-2-enoyl-[acp] + NADPH + H+ => a butanoyl-[acp] + NADP+ (EC 1.3.1.39, 1.3.1.10; RXN-9515)
   no enzyme is linked to this step in the database
4. a butanoyl-[acp] + a malonyl-[acp] + H+ => a 3-oxohexanoyl-[acp] + CO2 + a soluble [acyl-carrier protein] (EC 2.3.1.179, 2.3.1.41; RXN-9516)
   no enzyme is linked to this step in the database
5. a 3-oxohexanoyl-[acp] + NADPH + H+ => a (3R)-3-hydroxyhexanoyl-[acp] + NADP+ (EC 1.1.1.100; RXN-9518)
   no enzyme is linked to this step in the database
6. a (3R)-3-hydroxyhexanoyl-[acp] => a (2E)-hex-2-enoyl-[acp] + H2O (EC 4.2.1.59; RXN-9520)
   no enzyme is linked to this step in the database
7. a (2E)-hex-2-enoyl-[acp] + NADPH + H+ => a hexanoyl-[acp] + NADP+ (EC 1.3.1.39, 1.3.1.10; RXN-9521)
   no enzyme is linked to this step in the database
8. a hexanoyl-[acp] + a malonyl-[acp] + H+ => a 3-oxooctanoyl-[acp] + CO2 + a soluble [acyl-carrier protein] (EC 2.3.1.179, 2.3.1.41; RXN-9523)
   no enzyme is linked to this step in the database
9. a 3-oxooctanoyl-[acp] + NADPH + H+ => a (3R)-3-hydroxyoctanoyl-[acp] + NADP+ (EC 1.1.1.100; RXN-9524)
   no enzyme is linked to this step in the database
10. a (3R)-3-hydroxyoctanoyl-[acp] => a (2E)-oct-2-enoyl-[acp] + H2O (EC 4.2.1.59; 4.2.1.59-RXN)
   no enzyme is linked to this step in the database
11. a (2E)-oct-2-enoyl-[acp] + NADPH + H+ => an octanoyl-[acp] + NADP+ (EC 1.3.1.39, 1.3.1.10; RXN-9526)
   no enzyme is linked to this step in the database
12. an octanoyl-[acp] + a malonyl-[acp] + H+ => a 3-oxodecanoyl-[acp] + CO2 + a soluble [acyl-carrier protein] (EC 2.3.1.179, 2.3.1.41; RXN-9527)
   no enzyme is linked to this step in the database
13. a 3-oxodecanoyl-[acp] + NADPH + H+ => a (3R)-3-hydroxydecanoyl-[acp] + NADP+ (EC 1.1.1.100; RXN-9528)
   no enzyme is linked to this step in the database
14. a (3R)-3-hydroxydecanoyl-[acp] => a (2E)-dec-2-enoyl-[acp] + H2O (EC 4.2.1.59; RXN-9655)
   no enzyme is linked to this step in the database
15. a (2E)-dec-2-enoyl-[acp] + NADPH + H+ => a decanoyl-[acp] + NADP+ (EC 1.3.1.104, 1.3.1.10, 1.3.1.39; RXN-9530)
   no enzyme is linked to this step in the database
16. a decanoyl-[acp] + a malonyl-[acp] + H+ => a 3-oxododecanoyl-[acp] + CO2 + a soluble [acyl-carrier protein] (EC 2.3.1.179, 2.3.1.41; RXN-9531)
   no enzyme is linked to this step in the database
17. a 3-oxododecanoyl-[acp] + NADPH + H+ => a (3R)-3-hydroxydodecanoyl-[acp] + NADP+ (EC 1.1.1.100; RXN-9532)
   no enzyme is linked to this step in the database
18. a (3R)-3-hydroxydodecanoyl-[acp] => a (2E)-dodec-2-enoyl-[acp] + H2O (EC 4.2.1.59; RXN-9533)
   no enzyme is linked to this step in the database
19. a (2E)-dodec-2-enoyl-[acp] + NADPH + H+ => a dodecanoyl-[acp] + NADP+ (EC 1.3.1.104, 1.3.1.10, 1.3.1.39; RXN-9534)
   no enzyme is linked to this step in the database
20. a dodecanoyl-[acp] + a malonyl-[acp] + H+ => a 3-oxotetradecanoyl-[acp] + CO2 + a soluble [acyl-carrier protein] (EC 2.3.1.41, 2.3.1.179; RXN-9535)
   no enzyme is linked to this step in the database
21. a 3-oxotetradecanoyl-[acp] + NADPH + H+ => a (3R)-3-hydroxytetradecanoyl-[acp] + NADP+ (EC 1.1.1.100; RXN-9536)
   no enzyme is linked to this step in the database
22. a (3R)-3-hydroxytetradecanoyl-[acp] => a (2E)-tetradec-2-enoyl-[acp] + H2O (EC 4.2.1.59; RXN-9537)
   no enzyme is linked to this step in the database
23. a (2E)-tetradec-2-enoyl-[acp] + NADPH + H+ => a myristoyl-[acp] + NADP+ (EC 1.3.1.104, 1.3.1.10, 1.3.1.39; RXN-9538)
   no enzyme is linked to this step in the database
24. a myristoyl-[acp] + a malonyl-[acp] + H+ => a 3-oxohexadecanoyl-[acp] + CO2 + a soluble [acyl-carrier protein] (EC 2.3.1.179, 2.3.1.41; RXN-9539)
   no enzyme is linked to this step in the database
25. a 3-oxohexadecanoyl-[acp] + NADPH + H+ => a (3R)-3-hydroxyhexadecanoyl-[acp] + NADP+ (EC 1.1.1.100; RXN-9540)
   no enzyme is linked to this step in the database
26. a (3R)-3-hydroxyhexadecanoyl-[acp] => H2O + a (2E)-hexadec-2-enoyl-[acp] (EC 4.2.1.59; 4.2.1.61-RXN)
   no enzyme is linked to this step in the database
27. a (2E)-hexadec-2-enoyl-[acp] + NADPH + H+ => a palmitoyl-[acp] + NADP+ (EC 1.3.1.104, 1.3.1.10, 1.3.1.39; RXN-9542)
   no enzyme is linked to this step in the database
28. a palmitoyl-[acp] + H2O => palmitate + a soluble [acyl-carrier protein] + H+ (EC 3.1.2.14; RXN-9549)
   no enzyme is linked to this step in the database
29. palmitate + coenzyme A + ATP => palmitoyl-CoA + diphosphate + AMP (EC 6.2.1.3; RXN-9623)
   enzyme: palmitate-CoA ligase, encoded by Anaoc.0008s0478, Anaoc.1356s0003, Anaoc.0012s0360, Anaoc.0003s1480, Anaoc.0002s1706, Anaoc.0834s0012, Anaoc.0006s1561, Anaoc.0011s0472, Anaoc.0015s0160, Anaoc.0005s2072, Anaoc.0009s0941

Genes (11): Anaoc.0008s0478, Anaoc.1356s0003, Anaoc.0012s0360, Anaoc.0003s1480, Anaoc.0002s1706, Anaoc.0834s0012, Anaoc.0006s1561, Anaoc.0011s0472, Anaoc.0015s0160, Anaoc.0005s2072, Anaoc.0009s0941
